L-threonine biosynthesis in Duncaniella dubosii

Class: Amino-acid biosynthesis. Proteins placed by automatic annotation (unreviewed entries).

Sub-pathway: L-threonine from L-aspartate
Step 1 of 5: aspartate kinase (EC 2.7.2.4). Genes: E7747_12790 (A0A4P7W4Z7)
  L-aspartate + ATP = 4-phospho-L-aspartate + ADP [RHEA:23776]
Step 1 of 5: aspartate kinase (EC 2.7.2.4); homoserine dehydrogenase (EC 1.1.1.3). Genes: thrA (E7747_10315, A0A4P7W3N4)
  L-aspartate + ATP = 4-phospho-L-aspartate + ADP [RHEA:23776]
  L-homoserine + NAD(+) = L-aspartate 4-semialdehyde + NADH + H(+) [RHEA:15757]
  L-homoserine + NADP(+) = L-aspartate 4-semialdehyde + NADPH + H(+) [RHEA:15761]
Step 2 of 5: aspartate-semialdehyde dehydrogenase (EC 1.2.1.11). Genes: asd (E7747_05140, A0A4P7W1E6)
  L-aspartate 4-semialdehyde + phosphate + NADP(+) = 4-phospho-L-aspartate + NADPH + H(+) [RHEA:24284]
Step 5 of 5: threonine synthase (EC 4.2.3.1). Genes: thrC (E7747_10305, A0A4P7W3Y0), thrC (E7747_14180, A0A4P7W5K3)
  O-phospho-L-homoserine + H2O = L-threonine + phosphate [RHEA:10840]
